Endocytosis - Odobenus rosmarus divergens (Pacific walrus)
KEGG pathway oro04144
Organism: Odobenus rosmarus divergens (Pacific walrus) (Eukaryotes > Animals > Mammals > Carnivora)
Genes are placed on KEGG's reference pathway by orthology. The organism may not use every step.
Class: Cellular Processes > Transport and catabolism

Endocytosis is a mechanism for cells to remove ligands, nutrients, and plasma membrane (PM) proteins, and lipids from the cell surface, bringing them into the cell interior. Transmembrane proteins entering through clathrin-dependent endocytosis (CDE) have sequences in their cytoplasmic domains that bind to the APs (adaptor-related protein complexes) and enable their rapid removal from the PM. In addition to APs and clathrin, there are numerous accessory proteins including dynamin. Depending on the various proteins that enter the endosome membrane, these cargoes are sorted to distinct destinations. Some cargoes, such as nutrient receptors, are recycled back to the PM. Ubiquitylated membrane proteins, such as activated growth-factor receptors, are sorted into intraluminal vesicles and eventually end up in the lysosome lumen via multivesicular endosomes (MVEs). There are distinct mechanisms of clathrin-independent endocytosis (CIE) depending upon the cargo and the cell type.

Interactions and regulation (reference wiring, genes placed by orthology)
- TGFBR1/TGFBR2 phosphorylates SMAD2/SMAD3.
- The complex of SH3KBP1 + SH3GL3 group (SH3GL3, SH3GL1, SH3GL2, SH3GLB1, SH3GLB2) + CBL/CBLB/CBLC binds EGFR group (EGFR, PDGFRA, FGFR2, FGFR3, FGFR4, IGF1R).
- The complex of EPN2/EPN1/EPN3 + EPS15/EPS15L1 binds EGFR group.
- The complex of CLTA group (CLTA, CLTB, CLTC, CLTCL1, 101381905 [CLTA]) + AP2A1 group (AP2A1, AP2A2, AP2B1, AP2M1, AP2S1) binds EHD2.
- CBL group (CBL, CBLB, CBLC, NEDD4, NEDD4L, MDM2, TRAF6, RNF41, ITCH, SMURF2, SMURF1, WWP1) ubiquitinates EGFR group.
- The complex of LDLRAP1 + DAB2 binds LDLR.
- The complex of GRK7 group (GRK7, GRK1, GRK2, GRK3, GRK4, GRK6, GRK5) + ARRB2/ARRB1 phosphorylates CCR5 group (CCR5, CXCR1, CXCR2, CXCR4).
- RHOA binds IL2RA/IL2RB/IL2RG.
- SRC phosphorylates CAV1/CAV2/CAV3.
- EHD3 binds RBSN.
- RBSN binds RAB4A and EHD1.
- RAB4A binds RUFY2/RUFY1.
- EHD1 binds RAB11FIP5/RAB11FIP2/RAB11FIP1.
- RAB11FIP5/RAB11FIP2/RAB11FIP1 binds RAB11A/RAB11B.
- VPS45 binds RBSN.
- CHMP5 binds VPS4A/VPS4B.
- VPS4A/VPS4B binds VTA1.
- CHMP7 binds CHMP4B/CHMP4A/CHMP4C.
- CHMP4B/CHMP4A/CHMP4C binds PDCD6IP.
- CHMP1A/CHMP1B binds the complex of VPS4A/VPS4B + VTA1 and CHMP2A/CHMP2B.
- HGS binds STAM2/STAM.
- MVB12A/MVB12B binds PDCD6IP.

Genes
- PIP5K1B (101371074): phosphatidylinositol 4-phosphate 5-kinase type-1 beta isoform X1 [K00889; EC 2.7.1.68]
- PIP5K1A (101378646): phosphatidylinositol 4-phosphate 5-kinase type-1 alpha isoform X2 [K00889; EC 2.7.1.68]
- PIP5K1C (101379866): phosphatidylinositol 4-phosphate 5-kinase type-1 gamma isoform X2 [K00889; EC 2.7.1.68]
- GRK7 (101367921): G protein-coupled receptor kinase 7 [K00909; EC 2.7.11.14]
- GRK1 (101369670): rhodopsin kinase [K00909; EC 2.7.11.14]
- GRK2 (101384757): beta-adrenergic receptor kinase 1 [K00910; EC 2.7.11.15]
- GRK3 (101385645): beta-adrenergic receptor kinase 2 [K00910; EC 2.7.11.15]
- PLD1 (101369263): phospholipase D1 isoform X1 [K01115; EC 3.1.4.4]
- PLD2 (101383564): phospholipase D2 isoform X1 [K01115; EC 3.1.4.4]
- DNM1 (101364734): dynamin-1 isoform X1 [K01528; EC 3.6.5.5]
- DNM3 (101382196): dynamin-3 [K01528; EC 3.6.5.5]
- 101367134: GTPase HRas-like [K02833]
- HRAS (101372786): GTPase HRas isoform X1 [K02833]
- TRAF6 (101362953): TNF receptor-associated factor 6 [K03175; EC 2.3.2.27]
- HSPA8 (101370862): heat shock cognate 71 kDa protein isoform X1 [K03283]
- HSPA6 (101371103): LOW QUALITY PROTEIN: heat shock 70 kDa protein 6 [K03283]
- 101375744: LOW QUALITY PROTEIN: heat shock cognate 71 kDa protein-like [K03283]
- HSPA1L (101376115): heat shock 70 kDa protein 1-like isoform X2 [K03283]
- 101376406: heat shock 70 kDa protein 1 [K03283]
- CXCR1 (101386791): C-X-C chemokine receptor type 1 [K04175]
- CCR5 (101386361): C-C chemokine receptor type 5 [K04180]
- CXCR4 (101372091): C-X-C chemokine receptor type 4 isoform X1 [K04189]
- PARD3 (101375042): partitioning defective 3 homolog isoform X2 [K04237]
- EGFR (101386858): epidermal growth factor receptor isoform X2 [K04361; EC 2.7.10.1]
- PDGFRA (101372359): platelet-derived growth factor receptor alpha [K04363; EC 2.7.10.1]
- TGFBR2 (101364575): TGF-beta receptor type-2 [K04388; EC 2.7.11.30]
- CDC42 (101364638): cell division control protein 42 homolog isoform X1 [K04393]
- ARRB2 (101380767): beta-arrestin-2 isoform X1 [K04439]
- ARRB1 (101382651): beta-arrestin-1 isoform X1 [K04439]
- SMAD2 (101385419): mothers against decapentaplegic homolog 2 isoform X1 [K04500]
- RHOA (101383468): transforming protein RhoA isoform X1 [K04513]
- CLTA (101364436): clathrin light chain A isoform X1 [K04644]
- 101381905: clathrin light chain A-like isoform X1 [K04644]
- CLTB (101385198): clathrin light chain B isoform X1 [K04645]
- CLTC (101362520): clathrin heavy chain 1 isoform X3 [K04646]
- CLTCL1 (101383357): clathrin heavy chain 2 [K04646]
- TGFBR1 (101379465): TGF-beta receptor type-1 isoform X2 [K04674; EC 2.7.11.30]
- SMURF2 (101368439): E3 ubiquitin-protein ligase SMURF2 [K04678; EC 2.3.2.26]
- SMURF1 (101384945): E3 ubiquitin-protein ligase SMURF1 [K04678; EC 2.3.2.26]
- ZFYVE16 (101379924): MAD, mothers against decapentaplegic interacting protein [K04679]
- ZFYVE9 (101386970): MAD, mothers against decapentaplegic interacting protein [K04679]
- STAM2 (101374081): signal transducing adapter molecule 2 isoform X1 [K04705]
- STAM (101382859): signal transducing adapter molecule 1 isoform X1 [K04705]
- CBL (101377544): E3 ubiquitin-protein ligase CBL [K04707; EC 2.3.2.27]
- CXCR2 (101368927): C-X-C chemokine receptor type 2 [K05050]
- IL2RA (101378506): interleukin-2 receptor subunit alpha [K05068]
- IL2RB (101366322): interleukin-2 receptor subunit beta [K05069]
- IL2RG (101374379): cytokine receptor common subunit gamma [K05070]
- IGF1R (101386211): insulin-like growth factor 1 receptor [K05087; EC 2.7.10.1]
- FGFR2 (101381278): fibroblast growth factor receptor 2 isoform X2 [K05093; EC 2.7.10.1]
- FGFR3 (101381434): fibroblast growth factor receptor 3 isoform X1 [K05094; EC 2.7.10.1]
- FGFR4 (101381264): fibroblast growth factor receptor 4 isoform X2 [K05095; EC 2.7.10.1]
- ITCH (101370748): E3 ubiquitin-protein ligase Itchy homolog isoform X2 [K05632; EC 2.3.2.26]
- WWP1 (101374742): NEDD4-like E3 ubiquitin-protein ligase WWP1 isoform X1 [K05633; EC 2.3.2.26]
- SRC (101368668): proto-oncogene tyrosine-protein kinase Src [K05704; EC 2.7.10.2]
- GIT1 (101371887): G protein-coupled receptor kinase interactor 1 [K05737]
- 101366585: LOW QUALITY PROTEIN: actin-related protein 2/3 complex subunit 5-like protein [K05754]
- ARPC5L (101371741): LOW QUALITY PROTEIN: actin-related protein 2/3 complex subunit 5-like protein [K05754]
- ARPC5 (101386265): actin-related protein 2/3 complex subunit 5 isoform X2 [K05754]
- ARPC4 (105757069): actin-related protein 2/3 complex subunit 4 isoform X1 [K05755]
- ARPC3 (101364561): actin-related protein 2/3 complex subunit 3 [K05756]
- 101365594: actin-related protein 2/3 complex subunit 3-like [K05756]
- ARPC1B (101371053): actin-related protein 2/3 complex subunit 1B [K05757]
- ARPC1A (101385551): actin-related protein 2/3 complex subunit 1A isoform X1 [K05757]
- ARPC2 (101369225): actin-related protein 2/3 complex subunit 2 [K05758]
- PRKCI (101364448): protein kinase C iota type isoform X2 [K06069; EC 2.7.11.13]
- PARD6G (101370974): partitioning defective protein 6 [K06093]
- PARD6B (101378400): partitioning defective protein 6 [K06093]
- PARD6A (101385545): partitioning defective protein 6 [K06093]
- CAV1 (101366038): caveolin-1 isoform X1 [K06278]
- TFRC (101370739): transferrin receptor protein 1 [K06503]
- IGF2R (101381369): cation-independent mannose-6-phosphate receptor [K06564]
- MDM2 (101385402): E3 ubiquitin-protein ligase Mdm2 isoform X1 [K06643; EC 2.3.2.27]
- 101372021: HLA class I histocompatibility antigen, A-36 alpha chain-like [K06751]
- 101382309: HLA class I histocompatibility antigen, B-41 alpha chain-like [K06751]
- 101384872: class I histocompatibility antigen, Gogo-C*0201 alpha chain-like [K06751]
- RAB35 (101370589): ras-related protein Rab-35 isoform X1 [K07876]
- RAB4A (101370426): Ras-related protein Rab-4A [K07879]
- RAB5A (101370301): ras-related protein Rab-5A isoform X1 [K07887]
- RAB5B (101383953): ras-related protein Rab-5B isoform X1 [K07888]
- RAB5C (101371029): ras-related protein Rab-5C isoform X1 [K07889]
- RAB22A (101362282): Ras-related protein Rab-22 [K07891]
- RAB31 (101368121): Ras-related protein Rab-22 [K07891]
- RAB7A (101362590): ras-related protein Rab-7a [K07897; EC 3.6.5.2]
- RAB8A (101382160): ras-related protein Rab-8A [K07901]
- RAB10 (101365468): ras-related protein Rab-10 [K07903]
- RAB11A (101363769): ras-related protein Rab-11A isoform X1 [K07904]
- RAB11B (101377910): ras-related protein Rab-11B [K07905]
- 101365856: ADP-ribosylation factor 1-like [K07937]
- 101373860: ADP-ribosylation factor 2 [K07937]
- ARF1 (101377983): ADP-ribosylation factor 1 [K07937]
- ARF3 (101371094): ADP-ribosylation factor 3 isoform X1 [K07938]
- ARF4 (101381220): ADP-ribosylation factor 4 [K07939]
- ARF5 (101364974): ADP-ribosylation factor 5 isoform X2 [K07940]
- ARF6 (101384359): ADP-ribosylation factor 6 [K07941]
- GRK4 (101366445): G protein-coupled receptor kinase 4 [K08291; EC 2.7.11.16]
- GRK6 (101377206): G protein-coupled receptor kinase 6 isoform X1 [K08291; EC 2.7.11.16]
- GRK5 (101385208): G protein-coupled receptor kinase 5 [K08291; EC 2.7.11.16]
- DNAJC6 (101366247): putative tyrosine-protein phosphatase auxilin isoform X1 [K09526]
- PML (101365827): protein PML [K10054; EC 2.3.2.-]
- CAPZA2 (101365432): F-actin-capping protein subunit alpha-2 [K10364]
- CAPZA1 (101373351): F-actin-capping protein subunit alpha-1 isoform X1 [K10364]
- CAPZA3 (101374817): F-actin-capping protein subunit alpha-3 [K10364]
- 101375857: F-actin-capping protein subunit alpha-1-like [K10364]
- CAPZB (101373790): F-actin-capping protein subunit beta isoform X2 [K10365]
- KIF5C (101371486): kinesin heavy chain isoform 5C [K10396; EC 5.6.1.3]
- KIF5A (101382435): kinesin heavy chain isoform 5A isoform X2 [K10396; EC 5.6.1.3]
- KIF5B (101383871): kinesin-1 heavy chain [K10396; EC 5.6.1.3]
- NEDD4 (101385763): E3 ubiquitin-protein ligase NEDD4 isoform X4 [K10591; EC 2.3.2.26]
- SH3GL3 (101368813): endophilin-A [K11247]
- SH3GL1 (101374371): endophilin-A [K11247]
- SH3GL2 (101381352): endophilin-A [K11247]
- SH3GLB1 (101383604): endophilin-B1 [K11248]
- AP2A1 (101364035): AP-2 complex subunit alpha-1 isoform X1 [K11824]
- AP2A2 (101378752): AP-2 complex subunit alpha-2 isoform X1 [K11824]
- AP2B1 (101378810): AP-2 complex subunit beta-1 [K11825]
- AP2M1 (101379444): AP-2 complex subunit mu-1 [K11826]
- AP2S1 (101369311): AP-2 complex subunit sigma-1 [K11827]
- USP8 (101380566): ubiquitin carboxyl-terminal hydrolase 8 isoform X1 [K11839; EC 3.4.19.12]
- STAMBP (101372855): STAM-binding protein isoform X1 [K11866; EC 3.4.19.12]
- RNF41 (101364102): E3 ubiquitin-protein ligase NRDP1 [K11981; EC 2.3.2.27]
- HGS (101380692): hepatocyte growth factor-regulated tyrosine kinase substrate [K12182]
- TSG101 (101374472): tumor susceptibility gene 101 protein isoform X1 [K12183]
- VPS28 (101368712): vacuolar protein sorting-associated protein 28 homolog [K12184]
- VPS37D (101370790): vacuolar protein sorting-associated protein 37D [K12185]
- VPS37C (101371134): vacuolar protein sorting-associated protein 37C [K12185]
- VPS37B (101377268): vacuolar protein sorting-associated protein 37B [K12185]
- VPS37A (101381396): vacuolar protein sorting-associated protein 37A isoform X1 [K12185]
- MVB12A (101366025): ESCRT-I complex subunit MVB12 [K12186]
- MVB12B (101370557): ESCRT-I complex subunit MVB12 [K12186]
- SNF8 (101385356): vacuolar-sorting protein SNF8 [K12188]
- VPS25 (101381491): vacuolar protein-sorting-associated protein 25 [K12189]
- VPS36 (101375271): vacuolar protein-sorting-associated protein 36 isoform X1 [K12190]
- CHMP2A (101383111): charged multivesicular body protein 2a isoform X2 [K12191]
- CHMP2B (101379097): charged multivesicular body protein 2b isoform X1 [K12192]
- CHMP3 (101374665): charged multivesicular body protein 3 isoform X1 [K12193]
- CHMP4B (101367795): charged multivesicular body protein 4b [K12194]
- CHMP4A (101378562): charged multivesicular body protein 4a [K12194]
- CHMP6 (101384520): charged multivesicular body protein 6 [K12195]
- VPS4A (101372624): vacuolar protein-sorting-associated protein 4 [K12196]
- VPS4B (101373051): vacuolar protein-sorting-associated protein 4 [K12196]
- CHMP1A (101369768): charged multivesicular body protein 1a [K12197]
- CHMP1B (101381684): charged multivesicular body protein 1b [K12197]
- CHMP5 (101363165): charged multivesicular body protein 5 [K12198]
- VTA1 (101385068): vacuolar protein sorting-associated protein VTA1 [K12199]
- PDCD6IP (101366320): programmed cell death 6-interacting protein isoform X1 [K12200]
- EHD2 (101363523): EH domain-containing protein 2 [K12469]
- SH3KBP1 (101385688): SH3 domain-containing kinase-binding protein 1 [K12470]
- EPN2 (101366691): epsin [K12471]
- EPN1 (101367765): epsin [K12471]
- EPN3 (101371755): epsin [K12471]
- EPS15 (101382898): epidermal growth factor receptor substrate 15 [K12472]
- EPS15L1 (101384437): epidermal growth factor receptor substrate 15 [K12472]
- LDLR (101367933): low-density lipoprotein receptor [K12473]
- LDLRAP1 (101383162): low density lipoprotein receptor adapter protein 1 [K12474]
- DAB2 (101375573): disabled homolog 2 [K12475]
- EHD3 (101375880): EH domain-containing protein 3 [K12476]
- EHD4 (101386971): EH domain-containing protein 4 [K12477]
- EEA1 (101375167): early endosome antigen 1 [K12478]
- VPS45 (101386099): vacuolar protein sorting-associated protein 45 [K12479]
- RABEP1 (101363405): Rab GTPase-binding effector protein 1 [K12480]
- RBSN (101377744): rabenosyn-5 [K12481]
- RUFY2 (101379183): RUN and FYVE domain-containing protein 1/2 [K12482]
- RUFY1 (101380347): RUN and FYVE domain-containing protein 1/2 [K12482]
- EHD1 (101367405): EH domain-containing protein 1 isoform X1 [K12483]
- RAB11FIP5 (101369008): Rab11 family-interacting protein 1/2/5 [K12484]
- RAB11FIP2 (101381054): Rab11 family-interacting protein 1/2/5 [K12484]
- RAB11FIP1 (101385654): Rab11 family-interacting protein 1/2/5 [K12484]
- RAB11FIP3 (101376051): Rab11 family-interacting protein 3/4 [K12485]
- RAB11FIP4 (101378161): Rab11 family-interacting protein 3/4 [K12485]
- SMAP1 (101383379): stromal membrane-associated protein [K12486]
- SMAP2 (101384393): stromal membrane-associated protein [K12486]
- GIT2 (101369709): G protein-coupled receptor kinase interactor 2 [K12487]
- ASAP3 (101368583): LOW QUALITY PROTEIN: arf-GAP with SH3 domain, ANK repeat and PH domain-containing protein 3 [K12488]
- ASAP1 (101369552): arf-GAP with SH3 domain, ANK repeat and PH domain-containing protein 1 isoform X1 [K12488]
- ASAP2 (101379622): arf-GAP with SH3 domain, ANK repeat and PH domain-containing protein 2 isoform X1 [K12488]
- ACAP2 (101362477): arf-GAP with coiled-coil, ANK repeat and PH domain-containing protein 2 [K12489]
- ACAP3 (101364024): arf-GAP with coiled-coil, ANK repeat and PH domain-containing protein 3 [K12489]
- ACAP1 (101371277): arf-GAP with coiled-coil, ANK repeat and PH domain-containing protein 1 [K12489]
- ARAP3 (101366666): arf-GAP with Rho-GAP domain, ANK repeat and PH domain-containing protein 3 [K12490]
- AGAP1 (101368422): Arf-GAP with GTPase, ANK repeat and PH domain-containing protein 1/3/4/5/6/9/11 [K12491]
- AGAP3 (101385421): Arf-GAP with GTPase, ANK repeat and PH domain-containing protein 1/3/4/5/6/9/11 [K12491]
- ARFGAP1 (101385531): ADP-ribosylation factor GTPase-activating protein 1 [K12492]
- ARFGAP3 (101371367): ADP-ribosylation factor GTPase-activating protein 2/3 [K12493]
- ARFGAP2 (101379902): ADP-ribosylation factor GTPase-activating protein 2/3 [K12493]
- PSD4 (101369986): PH and SEC7 domain-containing protein [K12494]
- PSD3 (101378712): PH and SEC7 domain-containing protein [K12494]
- PSD (101381372): PH and SEC7 domain-containing protein [K12494]
- PSD2 (101383282): PH and SEC7 domain-containing protein [K12494]
- IQSEC2 (101371015): IQ motif and SEC7 domain-containing protein [K12495]
- IQSEC3 (101373193): IQ motif and SEC7 domain-containing protein [K12495]
- IQSEC1 (101383261): IQ motif and SEC7 domain-containing protein [K12495]
- AMPH (101365769): amphiphysin isoform X1 [K12562]
- BIN1 (101369451): myc box-dependent-interacting protein 1 isoform X1 [K12562]
- CAV2 (101366509): caveolin-2 [K12958]
- CAV3 (101367308): caveolin-3 [K12959]
- NEDD4L (101362864): E3 ubiquitin-protein ligase NEDD4-like isoform X2 [K13305; EC 2.3.2.26]
- FOLR1 (101365545): folate receptor alpha [K13649]
- FOLR2 (101366136): folate receptor beta [K13649]
- 101374828: LOW QUALITY PROTEIN: folate receptor gamma-like [K13649]
- PIP5KL1 (101368570): phosphatidylinositol 4-phosphate 5-kinase-like protein 1 [K13712; EC 2.7.1.68]
- CHMP7 (101363031): charged multivesicular body protein 7 isoform X2 [K15053]
- ACTR2 (101382123): actin-related protein 2 isoform X1 [K17260]
- AGAP2 (101386786): arf-GAP with GTPase, ANK repeat and PH domain-containing protein 2 isoform X1 [K17848]
- SNX2 (101371894): sorting nexin-1/2 [K17917]
- SNX1 (101374623): sorting nexin-1/2 [K17917]
- SNX4 (101374829): sorting nexin-4 [K17919]
- SNX6 (101366865): sorting nexin-5/6/32 [K17920]
- SNX5 (101377318): sorting nexin-5/6/32 [K17920]
- SNX32 (101378983): sorting nexin-5/6/32 [K17920]
- ARAP1 (101368957): Arf-GAP with Rho-GAP domain, ANK repeat and PH domain-containing protein 1 [K18439]
- ARAP2 (101370452): Arf-GAP with Rho-GAP domain, ANK repeat and PH domain-containing protein 2 [K18440]
- CYTH1 (101367824): cytohesin [K18441]
- CYTH2 (101378324): cytohesin [K18441]
- CYTH3 (101379563): cytohesin [K18441]
- CYTH4 (101385535): cytohesin [K18441]
- ARFGEF2 (101384464): brefeldin A-inhibited guanine nucleotide-exchange protein [K18442]
- ARFGEF1 (101386089): brefeldin A-inhibited guanine nucleotide-exchange protein [K18442]
- GBF1 (101380788): Golgi-specific brefeldin A-resistance guanine nucleotide exchange factor 1 [K18443]
- 101373485: WASH complex subunit 1 [K18461]
- WASHC2A (101384732): WASH complex subunit 2 [K18462]
- WASHC3 (101385151): WASH complex subunit 3 [K18463]
- WASHC5 (101362258): WASH complex subunit 5 [K18464]
- WASHC4 (101380161): WASH complex subunit 4 [K18465]
- VPS26A (101374551): vacuolar protein sorting-associated protein 26A/B [K18466]
- VPS26B (101380864): vacuolar protein sorting-associated protein 26A/B [K18466]
- VPS29 (101362593): vacuolar protein sorting-associated protein 29 [K18467]
- VPS35 (101371272): vacuolar protein sorting-associated protein 35 [K18468]
- ACTR3B (101366512): actin-related protein 3B isoform X1 [K18584]
- ACTR3 (101367986): actin-related protein 3 isoform X1 [K18584]
- PRKCZ (101380706): protein kinase C zeta type [K18952; EC 2.7.11.13]
- SPART (101371782): spartin [K19366]
- SPG21 (101370349): maspardin [K19367]
- ZFYVE27 (101383893): protrudin [K19368]
- WIPF1 (101372803): WAS/WASL-interacting protein [K19475]
- WIPF2 (101382873): WAS/WASL-interacting protein [K19475]
- 101364243: vacuolar protein sorting-associated protein IST1 [K19476]
- SH3GLB2 (101379955): endophilin-B2 [K21269]
- CBLB (101374044): E3 ubiquitin-protein ligase CBL-B [K22517; EC 2.3.2.27]
- CBLC (101362830): E3 ubiquitin-protein ligase CBL-C [K22518; EC 2.3.2.27]
- DNM2 (101381055): dynamin-2 isoform X3 [K23484; EC 3.6.5.5]
- SMAD3 (101367515): mothers against decapentaplegic homolog 3 [K23605]
- WASL (101364407): neural Wiskott-Aldrich syndrome protein isoform X2 [K23612]
- CHMP4C (101368483): charged multivesicular body protein 4c [K24782]
